L-histidine biosynthesis in Thermocrinis ruber

Class: Amino-acid biosynthesis. Proteins placed by automatic annotation (unreviewed entries).

Sub-pathway: L-histidine from 5-phospho-alpha-D-ribose 1-diphosphate
Step 1 of 9: ATP phosphoribosyltransferase (EC 2.4.2.17). Genes: hisG (THERU_01655, W0DAP6)
  1-(5-phospho-beta-D-ribosyl)-ATP + diphosphate = 5-phospho-alpha-D-ribose 1-diphosphate + ATP [RHEA:18473]
Step 3 of 9: phosphoribosyl-AMP cyclohydrolase (EC 3.5.4.19); phosphoribosyl-ATP diphosphatase (EC 3.6.1.31). Genes: hisI (THERU_07885, W0DDD1)
  1-(5-phospho-beta-D-ribosyl)-5'-AMP + H2O = 1-(5-phospho-beta-D-ribosyl)-5-[(5-phospho-beta-D-ribosylamino)methylideneamino]imidazole-4-carboxamide [RHEA:20049]
  1-(5-phospho-beta-D-ribosyl)-ATP + H2O = 1-(5-phospho-beta-D-ribosyl)-5'-AMP + diphosphate + H(+) [RHEA:22828]
Step 4 of 9: 1-(5-phosphoribosyl)-5-[(5-phosphoribosylamino)methylideneamino]imidazole-4-carboxamide isomerase (EC 5.3.1.16). Genes: hisA (THERU_05985, W0DGY8)
  1-(5-phospho-beta-D-ribosyl)-5-[(5-phospho-beta-D-ribosylamino)methylideneamino]imidazole-4-carboxamide = 5-[(5-phospho-1-deoxy-D-ribulos-1-ylimino)methylamino]-1-(5-phospho-beta-D-ribosyl)imidazole-4-carboxamide [RHEA:15469]
Step 5 of 9: imidazole glycerol-phosphate synthase (EC 4.3.2.10). Genes: hisF (THERU_05185, W0DC63)
  5-[(5-phospho-1-deoxy-D-ribulos-1-ylimino)methylamino]-1-(5-phospho-beta-D-ribosyl)imidazole-4-carboxamide + L-glutamine = D-erythro-1-(imidazol-4-yl)glycerol 3-phosphate + 5-amino-1-(5-phospho-beta-D-ribosyl)imidazole-4-carboxamide + L-glutamate + H(+) [RHEA:24793]
Step 5 of 9: imidazole glycerol-phosphate synthase (EC 4.3.2.10); glutaminase (EC 3.5.1.2). Genes: hisH (THERU_07915, W0DIB5)
  5-[(5-phospho-1-deoxy-D-ribulos-1-ylimino)methylamino]-1-(5-phospho-beta-D-ribosyl)imidazole-4-carboxamide + L-glutamine = D-erythro-1-(imidazol-4-yl)glycerol 3-phosphate + 5-amino-1-(5-phospho-beta-D-ribosyl)imidazole-4-carboxamide + L-glutamate + H(+) [RHEA:24793]
  L-glutamine + H2O = L-glutamate + NH4(+) [RHEA:15889]
Step 6 of 9: imidazoleglycerol-phosphate dehydratase (EC 4.2.1.19). Genes: hisB (THERU_03010, W0DG09)
  D-erythro-1-(imidazol-4-yl)glycerol 3-phosphate = 3-(imidazol-4-yl)-2-oxopropyl phosphate + H2O [RHEA:11040]
Step 7 of 9: histidinol-phosphate transaminase (EC 2.6.1.9). Genes: hisC (THERU_07565, W0DI47)
  L-histidinol phosphate + 2-oxoglutarate = 3-(imidazol-4-yl)-2-oxopropyl phosphate + L-glutamate [RHEA:23744]
Step 9 of 9: histidinol dehydrogenase (EC 1.1.1.23). Genes: hisD (THERU_08110, W0DIG9)
  L-histidinol + 2 NAD(+) + H2O = L-histidine + 2 NADH + 3 H(+) [RHEA:20641]
